# beta-Lactam resistance - Acetobacter ascendens
KEGG pathway aasc01501
Organism: Acetobacter ascendens (Prokaryotes > Bacteria > Alphaproteobacteria > Acetobacter)
Derived from the reference map by orthology, which does not show that the pathway is active here.
Class: Human Diseases > Drug resistance: antimicrobial

Interactions and regulation (reference wiring, genes placed by orthology):
  beta-Lactam antibiotics inhibits A4S02_12530 [mrcA], A4S02_12570 [mrdA], A4S02_07600 [ftsI] and the complex of A4S02_02535 [acrB]/A4S02_12910 [acrB] + A4S02_02540 [acrA]/A4S02_12905 [acrA] + A4S02_04185 [tolC] group (A4S02_04185 [tolC], A4S02_02545 [oprM], A4S02_02760 [oprM], A4S02_12915 [oprM]).

Genes:
  A4S02_02540: efflux transporter periplasmic adaptor subunit [K03585]
  A4S02_12905: efflux transporter periplasmic adaptor subunit [K03585]
  A4S02_02535: RND transporter [K18138]
  A4S02_12910: multidrug efflux RND transporter permease [K18138]
  A4S02_02545: secretion protein [K18139]
  A4S02_02760: secretion protein [K18139]
  A4S02_12915: RND transporter [K18139]
  A4S02_04185: secretion protein [K12340]
  A4S02_12530: penicillin-binding protein [K05366; EC 2.4.99.28, 3.4.16.4]
  A4S02_12570: penicillin-binding protein 2 [K05515; EC 3.4.16.4]
  A4S02_07600: cell division protein FtsI [K03587; EC 3.4.16.4]
